Pathway: Toll-like receptor signaling pathway - Salvia miltiorrhiza (redroot sage)
KEGG pathway smil04620
Organism: Salvia miltiorrhiza (redroot sage) (Eukaryotes > Plants > Eudicots > Mint family)
Projected from a reference pathway through KEGG orthologs, so not all of it need apply to this organism.
Only part of this genome's gene assignments is listed here.
Class: Organismal Systems > Immune system

## Interactions and regulation (reference wiring, genes placed by orthology)
Key: -> activation, -| inhibition, => induced expression, =| repressed expression, --- binding, -+- dissociation, ..> indirect effect, -/- lost interaction, ... state change.
131014567 [MAP2K1] phosphorylates 131000712 [ERK]

## Genes
131014567: mitogen-activated protein kinase kinase 1 [K04368; EC 2.7.12.2]
131000712: mitogen-activated protein kinase 1/3 [K04371; EC 2.7.11.24]
130985441: rac-like GTP-binding protein RAC13 [K04392]
130985664: rac-like GTP-binding protein ARAC7 [K04392]
130989311: rac-like GTP-binding protein ARAC3 [K04392]
130992173: rac-like GTP-binding protein ARAC8 [K04392]
131001056: rac-like GTP-binding protein 5 [K04392]
131001683: rac-like GTP-binding protein RHO1 [K04392]
131003285: rac-like GTP-binding protein ARAC7 [K04392]
131011110: rac-like GTP-binding protein 5 [K04392]
131013475: rac-like GTP-binding protein RAC13 [K04392]
131016777: rac-like GTP-binding protein 5 [K04392]
131017235: LOW QUALITY PROTEIN: rac-like GTP-binding protein ARAC7 [K04392]
131017595: rac-like GTP-binding protein ARAC7 [K04392]
131019959: rac-like GTP-binding protein ARAC7 isoform X1 [K04392]
131020104: rac-like GTP-binding protein RHO1 [K04392]
131023820: rac-like GTP-binding protein RHO1 [K04392]
131011282: lipopolysaccharide-binding protein [K05399]
